chlorophyll a degradation I

Organism: Ricinus communis
Source: CastorbeanCyc enzyme list, placed on PMN pathways by enzyme name (computationally predicted pathway/genome database)

Identifier: PWY-5098
Pathway class: Chlorophyll a Degradation
Evidence in the reference record: computational

Summary (from the reference record of this pathway):
General Information: Chlorophyll degradation, corresponding to the loss of green color, is an integral part of leaf senescence and fruit ripening [PMID 16113212, 15012204, 10767575, 12675736]. Chlorophyll degradation occurs in plastids and is divided into early steps which are common to all plants and lead to the production of a colourless, blue-fluorescing intermediate (primary fluorescent chlorophyll catabolite or pFCC) via the formation of a red chlorophyll catabolite (RCC). The final steps of chlorophyll catabolism are species-specific and involve a diversity of modifications of pFCC before the catabolites are finally stored in the vacuole in the form of NCCs [PMID 15012204, 16448336]. NCCs share a common tetrapyrrolic skeleton with an oxygenolytically opened porphyrin macrocycle, with peripheral, species-specific modification at several side chains within different NCCs. The final conversion of modified FCCs to NCCs is a non-enzymatic reaction catalyzed by the acidic vacuolar pH. Enzymatic steps: One of the first step of chlorophyll degradation is dephytylation, or removal of the phytol moiety of the compound. A substantial portion of this phytol remains esterified with fatty acids and with acetic acid, whilst the rest is photooxidatively converted into various isoprenoid compounds. This step is catalyzed by chlorophyllases which have been described in several plants species (for review see [PMID 16448336]) and acts primarily on chlorophyll a. The second enzyme of the pathway, Mg dechelatase, remains elusive. This enzyme catalyzes the release of Mg2+ from chlorophyllide a in exchange from two protons to form pheophorbide a. Since the purification of the protein has been unsuccessful and has led to the detection of a low-molecular-weight compound rather than a protein, the removal of Mg2+ from chlorophyllide a has been postulated to be performed by a 'Mg-dechelating substance', or MCS. It is uncertain whether MCS represents an active cofactor of Mg-dechelatase. The structure of either Mg-dechelatase or MCS remains to be determined [PMID 16448336]. The next two steps are decisive in the loss of green colour. The ring-opening of, and production of the first identifiable colourless product pFCC from pheophorbide a requires two proteins from gerontoplasts membranes and stroma. Opening of the ring through oxygenolysis of pheophorbide a is catalyzed by the membrane-localized, nonheme iron-containing monooxygenase, pheophorbide a oxygenase (PaO) which yields red bilin RCC. This compound is channeled to RCCR which further reduces it to form pFCC. Both enzymes use reduced ferredoxin as immediate electron donor[PMID 15012204].

Reaction steps:
1. chlorophyll a + H2O => H+ + chlorophyllide a + phytol (EC 3.1.1.14; RXN-7738)
   enzyme: Chlorophyllase, encoded by 29844.T000073, 29883.T000001, 29883.T000002, 29883.T000003
2. chlorophyllide a + 2 H+ => pheophorbide a + Mg2+ (EC 4.99.1.10; RXN-7739)
   enzyme: magnesium dechelatase, encoded by 29648.T000029
3. pheophorbide a + dioxygen + 2 reduced ferredoxin [iron-sulfur] cluster + 2 H+ => epoxypheophorbide a + H2O + 2 oxidized ferredoxin [iron-sulfur] cluster (RXN-17252)
   enzyme: pheophorbide a oxygenase, encoded by 29489.T000003, 29489.T000005, 29489.T000006, 29589.T000051, 29835.T000034, 29848.T000059
4. epoxypheophorbide a + H2O => red chlorophyll catabolite (RXN-17253; spontaneous)
5. red chlorophyll catabolite + 2 reduced ferredoxin [iron-sulfur] cluster + 2 H+ => primary fluorescent chlorophyll catabolite + 2 oxidized ferredoxin [iron-sulfur] cluster (EC 1.3.7.12; RXN-7741)
   enzyme: red chlorophyll catabolite reductase, encoded by 30115.T000023
6. pheophorbide a + H2O + H+ => pyropheophorbide a + methanol + CO2 (EC 3.1.1.82; 3.1.1.82-RXN)
   enzyme: pheophorbidase, encoded by 30170.T000229
   follows step 2

Genes (13): 29844.T000073, 29883.T000001, 29883.T000002, 29883.T000003, 29648.T000029, 29489.T000003, 29489.T000005, 29489.T000006, 29589.T000051, 29835.T000034, 29848.T000059, 30115.T000023, 30170.T000229
